Gut microbiome atlas model msp_1094: Valine, leucine and isoleucine biosynthesis
Organism: unclassified Christensenellaceae-Catabacteriaceae (metagenomic species pangenome msp_1094)
13 reactions.
The model file names no subsystems; reactions are grouped by the subsystem or pathway that their identifiers have in BiGG, VMH, KEGG or MetaCyc, so a group may be only a fragment of its pathway.

- NADH + CO2 + 2-Oxobutyrate ⇌ NAD + D-erythro-3-Methylmalate in the cytosol. rxn00735 (EC 1.1.1.85), no gene assigned.
- H2O + Citraconate ⇌ D-erythro-3-Methylmalate in the cytosol. rxn02751, no gene assigned.
- H2O + Acetyl-CoA + 3-Methyl-2-oxobutanoate → CoA + H+ + 2-Isopropylmalate in the cytosol. 3-Carboxy-3-hydroxy-4-methylpentanoate 3-methyl-2-oxobutanoate-lyase (EC 2.3.3.13, 4.1.3.12), no gene assigned.
- 2-Isopropylmalate ⇌ H2O + 2-Isopropylmaleate in the cytosol. 2-Isopropylmalate hydro-lyase (EC 4.2.1.33), no gene assigned.
- 3-Isopropylmalate ⇌ H2O + 2-Isopropylmaleate in the cytosol. 3-Isopropylmalate hydro-lyase (EC 4.2.1.33), no gene assigned.
- NAD + 3-Isopropylmalate ⇌ NADH + H+ + 2-isopropyl-3-oxosuccinate in the cytosol. 3-Isopropylmalate:NAD+ oxidoreductase (EC 1.1.1.85), no gene assigned.
- NADPH + H+ + 2-Oxo-3-hydroxyisovalerate → NADP + 2,3-Dihydroxy-isovalerate in the cytosol. (R)-2,3-Dihydroxy-3-methylbutanoate:NADP+ oxidoreductase (EC 1.1.1.86), no gene assigned.
- H2O + Pyruvate + Acetyl-CoA → CoA + H+ + D-Citramalate in the cytosol. rxn05109 (EC 2.3.3.-, 2.3.1.182), no gene assigned.
- D-Citramalate ⇌ H2O + Citraconate in the cytosol. (R)-2-Methylmalate hydro-lyase (EC 4.2.1.35), no gene assigned.
- Pyruvate + H+ + 2-Oxobutyrate → CO2 + 2-Aceto-2-hydroxybutanoate in the cytosol. 2-aceto-2-hydroxybutanoate synthase (EC 4.1.3.18), no gene assigned.
- 2-Aceto-2-hydroxybutanoate ⇌ (R)-3-Hydroxy-3-methyl-2-oxopentanoate in the cytosol. (S)-2-Aceto-2-hydroxybutanoate:NADP+ oxidoreductase (isomerizing) (EC 1.1.1.86, 5.4.99.3), no gene assigned.
- NADPH + H+ + (R)-3-Hydroxy-3-methyl-2-oxopentanoate → NADP + 2,3-Dihydroxy-3-methylvalerate in the cytosol. (R)-2,3-Dihydroxy-3-methylpentanoate:NADP+ oxidoreductase (EC 1.1.1.86), no gene assigned.
- 2,3-Dihydroxy-3-methylvalerate → H2O + 3MOP in the cytosol. (R)-2,3-Dihydroxy-3-methylpentanoate hydro-lyase (EC 4.2.1.9), no gene assigned.